Myo-inositol degradation into D-glucuronate in Rhizophagus irregularis DAOM 181602=DAOM 197198

Class: Polyol metabolism. Proteins placed by automatic annotation (unreviewed entries).

Sub-pathway: D-glucuronate from myo-inositol
Step 1 of 1: inositol oxygenase (EC 1.13.99.1). Genes: GLOIN_2v1791490 (U9TXF1)
  myo-inositol + O2 = D-glucuronate + H2O + H(+) [RHEA:23696]
